# External stimuli response > pathogen > pattern-triggered immunity (PTI) network > fungal elicitor response > CERK1-LYK5 chitin receptor complex > component CERK1

Organism: Populus trichocarpa
Source: MapMan bin assignment (PLAZA 5.0)

Genes assigned to this bin (3):
- LOC7484538 (lysM domain receptor-like kinase 3)
- LOC7489886 (lysM domain receptor-like kinase 3)
- LOC7462070 (lysM domain receptor-like kinase 3)

Identifier: 26.9.1.2.1.2
Parent bin: External stimuli response > pathogen > pattern-triggered immunity (PTI) network > fungal elicitor response > CERK1-LYK5 chitin receptor complex
